superpathway of adenosine nucleotides de novo biosynthesis I

Organism: Hordeum vulgare subsp. vulgare
Source: BarleyCyc enzyme list, placed on PMN pathways by enzyme name (computationally predicted pathway/genome database)

Identifier: PWY-7229
Pathway class: Purine Nucleotide De Novo Biosynthesis
Sub-pathways: adenosine ribonucleotides de novo biosynthesis
Linked pathways: L-aspartate -> L-aspartate biosynthesis; IMP -> Inosine-5'-phosphate Biosynthesis
Evidence in the reference record: computational

Summary (from the reference record of this pathway):
The first purine nucleotide that is synthesized de novo is IMP (IMP). IMP is converted to adenylo-succinate by the enzyme adenylosuccinate synthetase, and the latter is converted to the first adenosine nucleotide, AMP (AMP), by the action of adenylosuccinate lyase. AMP is phosphorylated to ADP and subsequently to ATP. While the first phosphorylation is catalyzed by the dedicated enzyme adenylate kinase, reactions that convert ADP to ATP are numerous and found in multiple pathways, including fueling pathways such as anaerobic respiration, TCA-aerobic respiration, fermentation, and glycolysis. However, a major source for this conversion is the ATP synthase complex, which is membrane bound and utilizes the proton gradient across membranes to phosphorylate ADP. This is the reaction depicted in this pathway. ADP can also be converted to the deoxy form dADP (dADP) by the enzyme nucleoside diphosphate reductase. Once formed, dADP can be phosphorylated into the DNA building block dATP by the broad substrate range enzyme nucleoside diphosphate kinase. In bacterial systems genetic studies indicate that the majority of de novo purine biosynthetic genes are unlinked but may act as a single unit of regulation controlled by the `purR' repressor protein [PMID 2404765].

Steps:
[adenosine ribonucleotides de novo biosynthesis]
1. L-aspartate + IMP + GTP => adenylosuccinate + phosphate + GDP + 2 H+ (EC 6.3.4.4; ADENYLOSUCCINATE-SYNTHASE-RXN)
   enzyme: adenylosuccinate synthetase, encoded by HORVU.MOREX.r3.4HG0404110, HORVU.MOREX.r3.4HG0335760
2. adenylosuccinate => AMP + fumarate (EC 4.3.2.2; AMPSYN-RXN)
   enzyme: adenylosuccinate lyase, encoded by HORVU.MOREX.r3.4HG0381360
3. ATP + AMP <=> 2 ADP (EC 2.7.4.3; ADENYL-KIN-RXN)
   enzyme: adenylate kinase, encoded by HORVU.MOREX.r3.4HG0410200, HORVU.MOREX.r3.6HG0550380, HORVU.MOREX.r3.6HG0551710, HORVU.MOREX.r3.7HG0704160, HORVU.MOREX.r3.7HG0706290, HORVU.MOREX.r3.7HG0720840, HORVU.MOREX.r3.5HG0452570, HORVU.MOREX.r3.2HG0211670
[adenosine deoxyribonucleotides de novo biosynthesis I]
4. ADP + a reduced thioredoxin => dADP + an oxidized thioredoxin + H2O (EC 1.17.4.1; ADPREDUCT-RXN)
5. ATP + dADP => ADP + dATP (EC 2.7.4.6; DADPKIN-RXN)
   no enzyme is linked to this step in the database

Genes (11): HORVU.MOREX.r3.4HG0404110, HORVU.MOREX.r3.4HG0335760, HORVU.MOREX.r3.4HG0381360, HORVU.MOREX.r3.4HG0410200, HORVU.MOREX.r3.6HG0550380, HORVU.MOREX.r3.6HG0551710, HORVU.MOREX.r3.7HG0704160, HORVU.MOREX.r3.7HG0706290, HORVU.MOREX.r3.7HG0720840, HORVU.MOREX.r3.5HG0452570, HORVU.MOREX.r3.2HG0211670
